Ligand: LAMB2
Organism: Pan troglodytes

Receptors in cell-cell communication lists:
- DAG1: listed by ConnectomeDB2025; inferred from the human pair; PMID 16709410, 7925941
- ITGA6: listed by ConnectomeDB2025; inferred from the human pair; PMID 16413178, 7721947
- ITGA7: listed by ConnectomeDB2025; inferred from the human pair; PMID 16413178
- ITGB1: listed by ConnectomeDB2025; inferred from the human pair; PMID 16413178
- ITGB4: listed by ConnectomeDB2025; inferred from the human pair; PMID 16413178, 7721947
- RPSA: listed by ConnectomeDB2025; inferred from the human pair; PMID 2970671